Organism: Medicago truncatula
Source: PlantRegMap
Method: promoter scan with the factor's binding motif, no further support

Genes with the motif in their promoter (401):
Medtr0003s0250, Medtr0011s0210, Medtr0019s0120, Medtr0021s0250, Medtr0053s0080, Medtr0054s0220, Medtr0129s0120, Medtr0157s0070, Medtr0204s0040, Medtr0243s0030, Medtr0372s0010, Medtr0419s0060, Medtr0440s0020, Medtr0513s0030, Medtr0651s0010, Medtr0663s0030, Medtr0691s0020, Medtr0707s0020, Medtr1101s0010, Medtr1229s0010, Medtr1231s0010, Medtr1970s0010, Medtr1g009430, Medtr1g010090, Medtr1g011740,
Medtr1g012040, Medtr1g016370, Medtr1g018510, Medtr1g019610, Medtr1g023420, Medtr1g026072, Medtr1g027710, Medtr1g028700, Medtr1g028710, Medtr1g028830, Medtr1g029940, Medtr1g032100, Medtr1g032190, Medtr1g032760, Medtr1g038260, Medtr1g040310, Medtr1g044330, Medtr1g050402, Medtr1g051075, Medtr1g051085, Medtr1g051380, Medtr1g053295, Medtr1g060280, Medtr1g066870, Medtr1g068630,
Medtr1g069390, Medtr1g069455, Medtr1g072260, Medtr1g075865, Medtr1g075890, Medtr1g084750, Medtr1g090860, Medtr1g091880, Medtr1g093390, Medtr1g098220, Medtr1g101870, Medtr1g107360, Medtr1g108370, Medtr2g009950, Medtr2g012670, Medtr2g013920, Medtr2g015720, Medtr2g022120, Medtr2g023280, Medtr2g025650, Medtr2g027130, Medtr2g028240, Medtr2g028330, Medtr2g029240, Medtr2g034150,
Medtr2g034720, Medtr2g040370, Medtr2g043980, Medtr2g046540, Medtr2g059470, Medtr2g063570, Medtr2g065620, Medtr2g075700, Medtr2g076330, Medtr2g076340, Medtr2g078420, Medtr2g078970, Medtr2g079000, Medtr2g079100, Medtr2g081630, Medtr2g083020, Medtr2g089955, Medtr2g090250, Medtr2g093680, Medtr2g098340, Medtr2g102040, Medtr2g102380, Medtr2g104620, Medtr2g104650, Medtr2g105360,
Medtr2g437210, Medtr2g451440, Medtr2g451540, Medtr2g461230, Medtr2g461540, Medtr3g006090, Medtr3g006570, Medtr3g007340, Medtr3g007390, Medtr3g008580, Medtr3g008780, Medtr3g008960, Medtr3g008990, Medtr3g009230, Medtr3g009820, Medtr3g010350, Medtr3g010450, Medtr3g021400, Medtr3g024450, Medtr3g027290, Medtr3g028600, Medtr3g030260, Medtr3g031450, Medtr3g032770, Medtr3g040520,
Medtr3g047400, Medtr3g047540, Medtr3g048040, Medtr3g051310, Medtr3g053220, Medtr3g053340, Medtr3g053520, Medtr3g053540, Medtr3g054130, Medtr3g055600, Medtr3g055740, Medtr3g055920, Medtr3g060290, Medtr3g060800, Medtr3g062980, Medtr3g063080, Medtr3g064250, Medtr3g064660, Medtr3g067433, Medtr3g067455, Medtr3g068050, Medtr3g068075, Medtr3g072883, Medtr3g073060, Medtr3g073090,
Medtr3g074050, Medtr3g077720, Medtr3g079850, Medtr3g082140, Medtr3g083560, Medtr3g088100, Medtr3g088775, Medtr3g088885, Medtr3g088895, Medtr3g095960, Medtr3g098740, Medtr3g101780, Medtr3g105640, Medtr3g107650, Medtr3g108020, Medtr3g108490, Medtr3g110595, Medtr3g115410, Medtr3g115430, Medtr3g116720, Medtr3g118420, Medtr3g415620, Medtr3g436010, Medtr3g437790, Medtr3g462080,
Medtr4g006250, Medtr4g010270, Medtr4g010880, Medtr4g011060, Medtr4g012050, Medtr4g014130, Medtr4g014360, Medtr4g014920, Medtr4g021560, Medtr4g023460, Medtr4g023580, Medtr4g027135, Medtr4g027255, Medtr4g029470, Medtr4g033045, Medtr4g033190, Medtr4g044297, Medtr4g046027, Medtr4g046657, Medtr4g050410, Medtr4g050490, Medtr4g052060, Medtr4g057240, Medtr4g064730, Medtr4g066580,
Medtr4g068880, Medtr4g073670, Medtr4g074070, Medtr4g080610, Medtr4g080823, Medtr4g081540, Medtr4g084230, Medtr4g086500, Medtr4g088915, Medtr4g088955, Medtr4g093820, Medtr4g094592, Medtr4g095420, Medtr4g095430, Medtr4g096830, Medtr4g099410, Medtr4g100930, Medtr4g101870, Medtr4g101970, Medtr4g106810, Medtr4g107510, Medtr4g109110, Medtr4g115860, Medtr4g119550, Medtr4g122175,
Medtr4g122660, Medtr4g123563, Medtr4g124930, Medtr4g125740, Medtr4g129380, Medtr4g133120, Medtr4g133627, Medtr4g485530, Medtr5g005030, Medtr5g009620, Medtr5g016890, Medtr5g016990, Medtr5g019820, Medtr5g019940, Medtr5g020630, Medtr5g021880, Medtr5g026810, Medtr5g027745, Medtr5g030770, Medtr5g033330, Medtr5g033470, Medtr5g036320, Medtr5g036455, Medtr5g039760, Medtr5g042560,
Medtr5g044260, Medtr5g045510, Medtr5g046260, Medtr5g046280, Medtr5g046290, Medtr5g046300, Medtr5g047190, Medtr5g049140, Medtr5g055290, Medtr5g065580, Medtr5g072130, Medtr5g076750, Medtr5g077260, Medtr5g078550, Medtr5g083410, Medtr5g083890, Medtr5g084280, Medtr5g085370, Medtr5g088685, Medtr5g088990, Medtr5g092870, Medtr5g094560, Medtr5g095720, Medtr5g096570, Medtr5g099220,
Medtr5g454260, Medtr6g005940, Medtr6g006760, Medtr6g011050, Medtr6g012800, Medtr6g016850, Medtr6g018660, Medtr6g023805, Medtr6g033015, Medtr6g033935, Medtr6g044810, Medtr6g048840, Medtr6g052140, Medtr6g052220, Medtr6g060685, Medtr6g065980, Medtr6g069180, Medtr6g081130, Medtr6g081930, Medtr6g082960, Medtr6g085170, Medtr6g086920, Medtr6g088260, Medtr6g088675, Medtr6g088795,
Medtr6g088800, Medtr6g090545, Medtr6g445110, Medtr6g471240, Medtr7g013270, Medtr7g016020, Medtr7g016710, Medtr7g017290, Medtr7g021970, Medtr7g024960, Medtr7g025070, Medtr7g026630, Medtr7g026910, Medtr7g026973, Medtr7g027090, Medtr7g027100, Medtr7g028915, Medtr7g029515, Medtr7g051510, Medtr7g051610, Medtr7g051650, Medtr7g055620, Medtr7g056280, Medtr7g056317, Medtr7g066730,
Medtr7g067010, Medtr7g068420, Medtr7g068430, Medtr7g070740, Medtr7g074260, Medtr7g074790, Medtr7g075970, Medtr7g076270, Medtr7g077590, Medtr7g081462, Medtr7g082880, Medtr7g085520, Medtr7g088130, Medtr7g091810, Medtr7g098920, Medtr7g099500, Medtr7g100820, Medtr7g101950, Medtr7g104380, Medtr7g105590, Medtr7g105820, Medtr7g108310, Medtr7g109930, Medtr7g112760, Medtr7g113890,
Medtr7g114090, Medtr7g115710, Medtr7g405830, Medtr7g406910, Medtr7g461350, Medtr8g005255, Medtr8g005485, Medtr8g005790, Medtr8g007340, Medtr8g007345, Medtr8g009160, Medtr8g009200, Medtr8g010740, Medtr8g012620, Medtr8g018445, Medtr8g018780, Medtr8g019250, Medtr8g022270, Medtr8g027390, Medtr8g028795, Medtr8g033220, Medtr8g036225, Medtr8g039470, Medtr8g044920, Medtr8g044930,
Medtr8g046295, Medtr8g051850, Medtr8g056790, Medtr8g058990, Medtr8g060460, Medtr8g063960, Medtr8g067275, Medtr8g067580, Medtr8g079310, Medtr8g081640, Medtr8g088380, Medtr8g098910, Medtr8g099275, Medtr8g099290, Medtr8g103530, Medtr8g432420, Medtr8g432440, Medtr8g432550, Medtr8g445940, Medtr8g446550, Medtr8g446700, Medtr8g461570, Medtr8g464490, Medtr8g465850, Medtr8g469700,
Medtr8g470990

Regulon: Medtr2g090675 targets
